Organism: Escovopsis weberi. Proteins placed by automatic annotation (unreviewed entries).

Sub-pathway: CO(2) and NH(3) from urea (urease route)
Step 1 of 1: urease (EC 3.5.1.5). Genes: ESCO_000548 (A0A0M8N234)
  urea + 2 H2O + H(+) = hydrogencarbonate + 2 NH4(+) [RHEA:20557]

Pathway: urea degradation (nitrogen metabolism) in Escovopsis weberi.
